Organism: Nocardia panacis. Proteins placed by automatic annotation (unreviewed entries).

Sub-pathway: L-alanine and anthranilate from L-kynurenine
Step 1 of 1: kynureninase (EC 3.7.1.3). Genes: kynU (D5S18_02080, A0A3A4KHT4)
  3-hydroxy-L-kynurenine + H2O = 3-hydroxyanthranilate + L-alanine + H(+) [RHEA:25143]
  L-kynurenine + H2O = anthranilate + L-alanine + H(+) [RHEA:16813]

Pathway: L-kynurenine degradation (amino-acid degradation) in Nocardia panacis.
